Pathway: Butanoate metabolism - Salipiger profundus
KEGG pathway tpro00650
Organism: Salipiger profundus (Prokaryotes > Bacteria > Alphaproteobacteria > Salipiger)
Genes are placed on KEGG's reference pathway by orthology. The organism may not use every step.
Class: Metabolism > Carbohydrate metabolism

[GABA (gamma-Aminobutyrate) shunt (module M00027, partly present)]
1) L-Glutamate => 4-Aminobutanoate. Reaction R00261. No gene is listed for this step.
2) 4-Aminobutanoate <=> Succinate semialdehyde. 4-Aminobutanoate + Pyruvate <=> Succinate semialdehyde + L-Alanine (R10178, EC 2.6.1.96). Catalysed by 4-aminobutyrate---pyruvate transaminase: Ga0080559_TMP3230.
3) Succinate semialdehyde => Succinate. Succinate semialdehyde + NAD+ + H2O <=> Succinate + NADH + H+ (R00713, EC 1.2.1.16). Catalysed by succinate-semialdehyde dehydrogenase / glutarate-semialdehyde dehydrogenase: Ga0080559_TMP2017, Ga0080559_TMP2625, Ga0080559_TMP3286. Alternatively: Succinate semialdehyde + NADP+ + H2O <=> Succinate + NADPH + H+ (R00714, EC 1.2.1.16, 1.2.1.79). Catalysed by succinate-semialdehyde dehydrogenase / glutarate-semialdehyde dehydrogenase: Ga0080559_TMP2017, Ga0080559_TMP2625, Ga0080559_TMP3286.

[Ketone body biosynthesis, acetyl-CoA => acetoacetate/3-hydroxybutyrate/acetone (module M00088, partly present)]
1) Acetyl-CoA <=> Acetoacetyl-CoA. 2 Acetyl-CoA <=> CoA + Acetoacetyl-CoA (R00238, EC 2.3.1.9). Catalysed by acetyl-CoA C-acetyltransferase: Ga0080559_TMP1277, Ga0080559_TMP2361, Ga0080559_TMP3179, Ga0080559_TMP3453, Ga0080559_TMP3603, Ga0080559_TMP4182, Ga0080559_TMP4205.
2) Acetoacetyl-CoA + Acetyl-CoA => (S)-3-Hydroxy-3-methylglutaryl-CoA. Reaction R01978. No gene is listed for this step.
3) (S)-3-Hydroxy-3-methylglutaryl-CoA => Acetoacetate + Acetyl-CoA. (S)-3-Hydroxy-3-methylglutaryl-CoA <=> Acetyl-CoA + Acetoacetate (R01360, EC 4.1.3.4). Catalysed by hydroxymethylglutaryl-CoA lyase: Ga0080559_TMP4145, Ga0080559_TMP4792.
4) Acetoacetate <=> (R)-3-Hydroxybutanoate. (R)-3-Hydroxybutanoate + NAD+ <=> Acetoacetate + NADH + H+ (R01361, EC 1.1.1.30). Catalysed by 3-hydroxybutyrate dehydrogenase: Ga0080559_TMP3399.
5) From the product of step 3: Acetoacetate => Acetone. Reaction R01366. No gene is listed for this step.

[Further reactions]
- Acetoacetate <=> Acetoacetyl-CoA. Succinyl-CoA + Acetoacetate <=> Succinate + Acetoacetyl-CoA (R00410, EC 2.8.3.5). Catalysed by 3-oxoacid CoA-transferase subunit A: Ga0080559_TMP3202; 3-oxoacid CoA-transferase subunit B: Ga0080559_TMP3203.
- Acetoacetyl-CoA <=> Acetoacetate. Acetoacetyl-CoA + Acetate <=> Acetoacetate + Acetyl-CoA (R01359, EC 2.8.3.8). Catalysed by acetate CoA/acetoacetate CoA-transferase alpha subunit: Ga0080559_TMP1269; acetate CoA/acetoacetate CoA-transferase beta subunit: Ga0080559_TMP1270.
- Succinate <=> Fumarate. Quinone + Succinate <=> Hydroquinone + Fumarate (R02164, EC 1.3.5.1). Catalysed by succinate dehydrogenase flavoprotein subunit: Ga0080559_TMP1128; succinate dehydrogenase iron-sulfur subunit: Ga0080559_TMP1124; succinate dehydrogenase cytochrome b subunit: Ga0080559_TMP1130; succinate dehydrogenase membrane anchor subunit: Ga0080559_TMP1129.
- (R)-Malate <=> Pyruvate. (R)-Malate + NAD+ <=> Pyruvate + CO2 + NADH + H+ (R00215, EC 1.1.1.83). Catalysed by tartrate dehydrogenase/decarboxylase / D-malate dehydrogenase: Ga0080559_TMP2624, Ga0080559_TMP2891.
- Pyruvate => (S)-2-Acetolactate. (S)-2-Acetolactate + CO2 <=> 2 Pyruvate (R00226, EC 2.2.1.6). Catalysed by acetolactate synthase I/II/III large subunit: Ga0080559_TMP1226, Ga0080559_TMP317, Ga0080559_TMP3431, Ga0080559_TMP755, Ga0080559_TMP845; acetolactate synthase I/III small subunit: Ga0080559_TMP3430.
- (R)-Acetoin <=> (R,R)-Butane-2,3-diol. (R,R)-Butane-2,3-diol + NAD+ <=> (R)-Acetoin + NADH + H+ (R02946, EC 1.1.1.4). Catalysed by (R,R)-butanediol dehydrogenase / meso-butanediol dehydrogenase / diacetyl reductase: Ga0080559_TMP319, Ga0080559_TMP399; meso-butanediol dehydrogenase / (S,S)-butanediol dehydrogenase / diacetyl reductase: Ga0080559_TMP457.
- Diacetyl => (R)-Acetoin. (R)-Acetoin + NAD+ <=> Diacetyl + NADH + H+ (R02855, EC 1.1.1.303). Catalysed by (R,R)-butanediol dehydrogenase / meso-butanediol dehydrogenase / diacetyl reductase: Ga0080559_TMP319, Ga0080559_TMP399; meso-butanediol dehydrogenase / (S,S)-butanediol dehydrogenase / diacetyl reductase: Ga0080559_TMP457.
- Diacetyl => (S)-Acetoin. Diacetyl + NADH + H+ <=> (S)-Acetoin + NAD+ (R09078, EC 1.1.1.304). Catalysed by meso-butanediol dehydrogenase / (S,S)-butanediol dehydrogenase / diacetyl reductase: Ga0080559_TMP457; meso-butanediol dehydrogenase / (S,S)-butanediol dehydrogenase / diacetyl reductase: Ga0080559_TMP2472, Ga0080559_TMP3289.
- (S)-Acetoin <=> (S,S)-Butane-2,3-diol. (S,S)-Butane-2,3-diol + NAD+ <=> (S)-Acetoin + NADH + H+ (R03707, EC 1.1.1.76). Catalysed by meso-butanediol dehydrogenase / (S,S)-butanediol dehydrogenase / diacetyl reductase: Ga0080559_TMP457; meso-butanediol dehydrogenase / (S,S)-butanediol dehydrogenase / diacetyl reductase: Ga0080559_TMP2472, Ga0080559_TMP3289.
- Butanoyl-CoA <=> Butanoic acid. Butanoyl-CoA + Acetate <=> Butanoic acid + Acetyl-CoA (R01179, EC 2.8.3.8). Catalysed by acetate CoA/acetoacetate CoA-transferase alpha subunit: Ga0080559_TMP1269; acetate CoA/acetoacetate CoA-transferase beta subunit: Ga0080559_TMP1270.
- Crotonoyl-CoA <=> (S)-3-Hydroxybutanoyl-CoA. (S)-3-Hydroxybutanoyl-CoA <=> Crotonoyl-CoA + H2O (R03026, EC 4.2.1.150, 4.2.1.17). Catalysed by short-chain-enoyl-CoA hydratase: Ga0080559_TMP1848; 3-hydroxyacyl-CoA dehydrogenase / enoyl-CoA hydratase / 3-hydroxybutyryl-CoA epimerase: Ga0080559_TMP3452.
- (S)-3-Hydroxybutanoyl-CoA <=> Acetoacetyl-CoA. (S)-3-Hydroxybutanoyl-CoA + NAD+ <=> Acetoacetyl-CoA + NADH + H+ (R01975, EC 1.1.1.35). Catalysed by 3-hydroxyacyl-CoA dehydrogenase / enoyl-CoA hydratase / 3-hydroxybutyryl-CoA epimerase: Ga0080559_TMP3452; 3-hydroxyacyl-CoA dehydrogenase: Ga0080559_TMP994.
- (S)-3-Hydroxybutanoyl-CoA <=> Acetoacetyl-CoA. (S)-3-Hydroxybutanoyl-CoA + NADP+ <=> Acetoacetyl-CoA + NADPH + H+ (R01976, EC 1.1.1.157). Catalysed by 3-hydroxybutyryl-CoA dehydrogenase: Ga0080559_TMP2642, Ga0080559_TMP4203, Ga0080559_TMP5115.
- (S)-3-Hydroxybutanoyl-CoA <=> (R)-3-Hydroxybutanoyl-CoA (R03276, EC 5.1.2.3). Catalysed by 3-hydroxyacyl-CoA dehydrogenase / enoyl-CoA hydratase / 3-hydroxybutyryl-CoA epimerase: Ga0080559_TMP3452.
- (R)-3-Hydroxybutanoyl-CoA <=> Acetoacetyl-CoA. (R)-3-Hydroxybutanoyl-CoA + NADP+ <=> Acetoacetyl-CoA + NADPH + H+ (R01977, EC 1.1.1.36). Catalysed by acetoacetyl-CoA reductase: Ga0080559_TMP2359.
- (R)-3-Hydroxybutanoyl-CoA <=> Crotonoyl-CoA. (R)-3-Hydroxybutanoyl-CoA <=> Crotonoyl-CoA + H2O (R03027, EC 4.2.1.55). Catalysed by 3-hydroxybutyryl-CoA dehydratase: Ga0080559_TMP3160.
- (R)-3-Hydroxybutanoyl-CoA <=> Poly-beta-hydroxybutyrate. n (R)-3-Hydroxybutanoyl-CoA <=> Poly-beta-hydroxybutyrate + n CoA (R04254, EC 2.3.1.304). Catalysed by poly[(R)-3-hydroxyalkanoate] polymerase subunit PhaC: Ga0080559_TMP2639, Ga0080559_TMP3206.
- Poly-beta-hydroxybutyrate <=> (R)-3-((R)-3-Hydroxybutanoyloxy)butanoate. Poly-beta-hydroxybutyrate + H2O <=> Poly[(R)-3-hydroxybutanoate]x + (R)-3-((R)-3-Hydroxybutanoyloxy)butanoate (R05118, EC 3.1.1.75). Catalysed by poly(3-hydroxybutyrate) depolymerase: Ga0080559_TMP3208.
- Maleic acid <=> Fumarate (R01087, EC 5.2.1.1). Catalysed by maleate isomerase: Ga0080559_TMP4590, Ga0080559_TMP4915.
- Succinyl-CoA <=> Succinate. Succinyl-CoA + Acetate <=> Acetyl-CoA + Succinate (R10343, EC 2.8.3.18). Catalysed by succinyl-CoA:acetate CoA-transferase: Ga0080559_TMP2908.
- meso-2,3-Butanediol <=> (S)-Acetoin. meso-2,3-Butanediol + NAD+ <=> (S)-Acetoin + NADH + H+ (R10504, EC 1.1.1.-). Catalysed by (R,R)-butanediol dehydrogenase / meso-butanediol dehydrogenase / diacetyl reductase: Ga0080559_TMP319, Ga0080559_TMP399.
- meso-2,3-Butanediol <=> (R)-Acetoin. meso-2,3-Butanediol + NAD+ <=> (R)-Acetoin + NADH + H+ (R10505, EC 1.1.1.-). Catalysed by meso-butanediol dehydrogenase / (S,S)-butanediol dehydrogenase / diacetyl reductase: Ga0080559_TMP457; meso-butanediol dehydrogenase / (S,S)-butanediol dehydrogenase / diacetyl reductase: Ga0080559_TMP2472, Ga0080559_TMP3289.
